(R)-pantothenate biosynthesis in Hansschlegelia zhihuaiae

Class: Cofactor biosynthesis. Proteins placed by automatic annotation (unreviewed entries).

Sub-pathway: (R)-pantoate from 3-methyl-2-oxobutanoate
Step 1 of 2: 3-methyl-2-oxobutanoate hydroxymethyltransferase (EC 2.1.2.11). Genes: panB (EK403_07555, A0A4Q0MKC3), panB (EK403_06065, A0A4Q0MKZ2)
  (6R)-5,10-methylene-5,6,7,8-tetrahydrofolate + 3-methyl-2-oxobutanoate + H2O = 2-dehydropantoate + (6S)-5,6,7,8-tetrahydrofolate [RHEA:11824]
Step 2 of 2: 2-dehydropantoate 2-reductase (EC 1.1.1.169). Genes: EK403_20790 (A0A4Q0M4I4), EK403_02000 (A0A4Q0MPT4)
  (R)-pantoate + NADP(+) = 2-dehydropantoate + NADPH + H(+) [RHEA:16233]

Sub-pathway: beta-alanine from L-aspartate
Step 1 of 1: aspartate 1-decarboxylase (EC 4.1.1.11). Genes: panD (EK403_18640, A0A4Q0M910)
  L-aspartate + H(+) = beta-alanine + CO2 [RHEA:19497]

Sub-pathway: (R)-pantothenate from (R)-pantoate and beta-alanine
Step 1 of 1: pantoate--beta-alanine ligase (AMP-forming) (EC 6.3.2.1). Genes: panC (EK403_03400, A0A4Q0MNJ9)
  (R)-pantoate + beta-alanine + ATP = (R)-pantothenate + AMP + diphosphate + H(+) [RHEA:10912]
